EMBL GEMs Hymenobacter norwichensis DSM 15439: Methionine Metabolism
Organism: Hymenobacter norwichensis DSM 15439
20 reactions and 13 genes.
The model file names no subsystems; reactions are grouped by the subsystem or pathway that their identifiers have in BiGG, VMH, KEGG or MetaCyc, so a group may be only a fragment of its pathway.

reaction | equation | compartment | EC | gene rule | PMID
HSERTA: Homoserine O trans acetylase | Acetyl-CoA + L-Homoserine ⇌ CoA + O Acetyl L homoserine | cytosol | 2.3.1.31 | WP_022821999.1 or WP_022822000.1 | -
AHSERL2: O acetylhomoserine  thiol  lyase | Hydrogen sulfide + O Acetyl L homoserine → Acetate + H+ + L-Homocysteine | cytosol | 2.5.1.49 | WP_022822000.1 or WP_022825099.1 | -
AHCi: Adenosylhomocysteinase | S-Adenosyl-L-homocysteine + H2O ⇌ Adenosine + L-Homocysteine | cytosol | 3.3.1.1 | WP_026879779.1 | -
CYSTS: Cystathionine beta synthase | L-Homocysteine + L-Serine → L-Cystathionine + H2O | cytosol | 4.2.1.22 | WP_022824230.1 | -
CYSTGL: Cystathionine g lyase | L-Cystathionine + H2O → 2-Oxobutanoate + L-Cysteine + Ammonium | cytosol | 4.4.1.1 | WP_022825099.1 | -
METB1: Metb1 | L-Cysteine + O Acetyl L homoserine → Acetate + L-Cystathionine + H+ | cytosol | 2.5.1.48 | WP_022825099.1 | -
CYSTL: Cystathionine b-lyase | L-Cystathionine + H2O → L-Homocysteine + Ammonium + Pyruvate | cytosol | 4.4.1.8 | WP_022824077.1 | -
METS: Methionine synthase | 5-Methyltetrahydrofolate + L-Homocysteine → H+ + L-Methionine + 5,6,7,8-Tetrahydrofolate | cytosol | 2.1.1.13 | WP_022823567.1 or WP_026880436.1 | -
METAT: Methionine adenosyltransferase | ATP + H2O + L-Methionine → S-Adenosyl-L-methionine + Phosphate + Diphosphate | cytosol | 2.5.1.6 | WP_022822028.1 | -
CYTOM: Cytosine 5 methyltransferase | S-Adenosyl-L-methionine + Cytosine ⇌ S-Adenosyl-L-homocysteine + H+ + 5-Methylcytosine | cytosol | 2.1.1.37 | - | -
METGL: Methionine g lyase | H2O + L-Methionine → 2-Oxobutanoate + Ammonium + Methanethiol | cytosol | 4.4.1.11 | WP_022824077.1 | -
METOX1s: Methionine oxidation (spontaneous) | Hydrogen peroxide + L-Methionine → H2O + L-Methionine Sulfoxide | cytosol | - | none (spontaneous) | -
METSOXR1: L-methionine-S-oxide reductase | L-Methionine Sulfoxide + Reduced thioredoxin → H2O + L-Methionine + Oxidized thioredoxin | cytosol | 1.8.4.14 | WP_022823048.1 or (WP_022822371.1 and WP_022823048.1) | -
METOX2s: Methionine oxidation 2 (spontaneous) | Hydrogen peroxide + L-Methionine → H2O + L-methionine-R-sulfoxide | cytosol | - | none (spontaneous) | -
METSOXR2: L-methionine-R-sulfoxide reductase | L-methionine-R-sulfoxide + Reduced thioredoxin → H2O + L-Methionine + Oxidized thioredoxin | cytosol | 1.8.4.14 | WP_022825338.1 or (WP_022822371.1 and WP_022825338.1) or (WP_022825338.1 and WP_084708494.1) | -
METS_1: METS | 5-Methyltetrahydrofolate + L-Homocysteine → L-Methionine + 5,6,7,8-Tetrahydrofolate | cytosol | 2.1.1.13 | WP_026880436.1 | -
SHSL1: O-succinylhomoserine lyase (L-cysteine) | L-Cysteine + O-Succinyl-L-homoserine → L-Cystathionine + H+ + Succinate | cytosol | 2.5.1.48 | WP_022824077.1 or WP_022825099.1 | -
HSST: Homoserine O-succinyltransferase | L-Homoserine + Succinyl-CoA → CoA + O-Succinyl-L-homoserine | cytosol | 2.3.1.46 | - | -
SHSL2r: O-succinylhomoserine lyase (H2S) | Hydrogen sulfide + O-Succinyl-L-homoserine → H+ + L-Homocysteine + Succinate | cytosol | 2.5.1.48 | WP_022822000.1 or WP_022825099.1 | -
SHSL4r: O succinylhomoserine lyase  elimination   reversible | H2O + O-Succinyl-L-homoserine → 2-Oxobutanoate + H+ + Ammonium + Succinate | cytosol | 4.2.99.9 | WP_022825099.1 | -